N-acetylmuramate degradation in Seonamhaeicola algicola

Class: Amino-sugar metabolism. Proteins placed by automatic annotation (unreviewed entries).

Member: N-acetylmuramic acid 6-phosphate etherase (EC 4.2.1.126). Genes: murQ (FUA26_02465, A0A5C7AYR8)
  N-acetyl-D-muramate 6-phosphate + H2O = N-acetyl-D-glucosamine 6-phosphate + (R)-lactate [RHEA:26410]
